Pathway: DNA replication - Brachybacterium huguangmaarense
KEGG pathway bhq03030
Organism: Brachybacterium huguangmaarense (Prokaryotes > Bacteria > Actinomycetota > Brachybacterium)
The steps and any description are KEGG's general ones. This genome's genes are matched to them by orthology.
Class: Genetic Information Processing > Replication and repair

Genes:
BRM3_01370: exonuclease domain-containing protein [K02342; EC 2.7.7.7]
BRM3_12960: DEDD exonuclease domain-containing protein [K02342; EC 2.7.7.7]
dnaE (BRM3_07920): DNA polymerase III subunit alpha [K02337; EC 2.7.7.7]
BRM3_06000: DNA polymerase III subunit delta' [K02341; EC 2.7.7.7]
holA (BRM3_11085): DNA polymerase III subunit delta [K02340; EC 2.7.7.7]
dnaN (BRM3_04160): DNA polymerase III subunit beta [K02338; EC 2.7.7.7]
dnaB (BRM3_02975): replicative DNA helicase [K02314; EC 5.6.2.3]
dnaG (BRM3_11275): DNA primase [K02316; EC 2.7.7.101]
BRM3_04255: single-stranded DNA-binding protein [K03111]
ligA (BRM3_10230): NAD-dependent DNA ligase LigA [K01972; EC 6.5.1.2]
